RAD21: predicted functional interactions
Reactome functional interaction network. Organism: Homo sapiens.

- RAD21 has a predicted functional interaction (classifier score) with ACTL6A (0.91), ANLN (0.89), API5 (0.89), CCAR2 (0.88), CDK9 (0.93), DDB1 (0.88), DEK (0.92), FEN1 (0.93), HDAC1 (0.94), HNRNPU (0.90), HSPA1A (0.89), KIF11 (0.91), KLF16 (0.89), KLF8 (0.89), MCM7 (0.92), MSH2 (0.95), MSH6 (0.89), MTREX (0.89), MYB (0.89), NCAPD2 (0.93), NCAPG (0.94), PARP1 (0.88), RBBP4 (0.94), RFC1 (0.89), RFC3 (0.95), RPA1 (0.92), RPS3 (0.89), SEPTIN1 (0.89), SFPQ (0.88), SMARCA5 (0.92), SMC2 (0.95), SMC4 (0.91), SNW1 (0.89), TOP2A (0.89), TUBA1A (0.89).